Organism: Sus scrofa
Source: Rat Genome Database Pathway Ontology annotations
Evidence codes: ISO sequence orthology

Genes annotated directly (12):
- CAD (carbamoyl-phosphate synthetase 2, aspartate transcarbamylase, and dihydroorotase): ISO PMID:15096496
- CMPK1 (cytidine/uridine monophosphate kinase 1): ISO PMID:12678497
- CMPK2 (cytidine/uridine monophosphate kinase 2): ISO PMID:192455
- CTPS1 (CTP synthase 1): ISO PMID:12678497
- CTPS2 (CTP synthase 2): ISO PMID:20739275
- DHODH (dihydroorotate dehydrogenase (quinone)): ISO PMID:15096496
- NME1 (NME/NM23 nucleoside diphosphate kinase 1): ISO PMID:11768308
- NME2 (NME/NM23 nucleoside diphosphate kinase 2): ISO PMID:11768308
- NME3 (NME/NM23 nucleoside diphosphate kinase 3): ISO PMID:11768308
- NME4 (NME/NM23 nucleoside diphosphate kinase 4): ISO PMID:11768308
- NME6 (NME/NM23 nucleoside diphosphate kinase 6): ISO PMID:11768308
- UMPS (uridine monophosphate synthetase): ISO PMID:15096496

Pathway: de novo pyrimidine biosynthetic pathway
In the de novo biosynthetic pathway, pyrimidines are synthesized from simple precursors. Six reactions carried out by three enzymes in higher eukaryotes result in the formation of UMP, the precursor of all other pyrimidine nucleotides.
Identifier: PW:0000862
Parent terms: is a pyrimidine biosynthetic pathway
